A KEGG organism pathway
Organism: Mesorhizobium australicum (Prokaryotes > Bacteria > Alphaproteobacteria > Mesorhizobium)
The steps and any description are KEGG's general ones. This genome's genes are matched to them by orthology.
Only part of this genome's gene assignments is listed here.

## Genes
* Mesau_03085: molecular chaperone of HSP90 family [K04079]

The pathway described above: Protein processing in endoplasmic reticulum - Mesorhizobium australicum
KEGG pathway mam04141
Class: Genetic Information Processing > Folding, sorting and degradation
